MapMan bin: Carbohydrate metabolism > oxidative pentose phosphate pathway
Species: Glycine max
Database: MapMan bin assignment (PLAZA 5.0)
Identifier: 3.9
Parent bin: Carbohydrate metabolism
Child terms with annotated genes: Carbohydrate metabolism > oxidative pentose phosphate pathway > oxidative phase (21); Carbohydrate metabolism > oxidative pentose phosphate pathway > non-oxidative phase (12)

Carbohydrate metabolism > oxidative pentose phosphate pathway > oxidative phase (21):
G6PDH, GND, LOC100777353, LOC100780018, LOC100792737, LOC100793462, LOC100793694, LOC100794078, LOC100796103, LOC100796541, LOC100799034, LOC100801945, LOC100803687, LOC100803740, LOC100804571, LOC100806107, LOC100806593, LOC100809411, LOC100811075, LOC100815891, LOC100818789

Carbohydrate metabolism > oxidative pentose phosphate pathway > non-oxidative phase (12):
LOC100500085, LOC100527490, LOC100781676, LOC100781866, LOC100790894, LOC100792666, LOC100795150, LOC100805786, LOC100807267, LOC100811673, LOC100816075, LOC100818028
